Nutrient uptake > metal homeostasis > iron > regulation > iron uptake regulator (FIT)
Cucumis sativus L., MapMan bin assignment (PLAZA 5.0)

Identifier: 25.4.2.1.5
Parent bin: Nutrient uptake > metal homeostasis > iron > regulation

Genes assigned to this bin (1):
- CsaV3_6G014370
